Organism: Rattus norvegicus (translated from human by orthology)

Regulation collected from pathway and interaction resources:
Phosphorylation at Ser21 by A0A8I6A2T9 [HPRD, KEA, PhosphoSite, RLIMS-P; PMID 10805734, 9032240, 14585966, 19707468]; Prkg1 [HPRD, KEA, PhosphoSite; PMID 10805734]; [this gene product] [PhosphoSite]; Akt1 [PhosphoSite]
Dephosphorylation at Ser57 by Ppp2ca [SIGNOR; PMID 18586681]; Ppm1e [SIGNOR; PMID 11864573]; Ppm1a [SIGNOR; PMID 18586681]; Ppp2cb [SIGNOR; PMID 18586681]; Ppm1f [SIGNOR; PMID 11864573]
Phosphorylation at Ser57 by [this gene product] [SIGNOR; PMID 9032240]
Phosphorylation at Thr109 by Stk11 [SIGNOR; PMID 20400510]
Phosphorylation at Ser144 by A0A8I6A2T9 [HPRD, KEA, PhosphoSite, Reactome; PMID 11278486, 19664994, 20068231, 9032240, 14500679]; [this gene product] [PhosphoSite]
Phosphorylation at Ser149 by A0A8I6A2T9 [HPRD, KEA, PhosphoSite; PMID 11278486, 9032240]
Phosphorylation at Ser174 by Cdk11b [SIGNOR; PMID 19520772]; Cdk11b [RLIMS-P, SIGNOR; PMID 19520772]; A6KIJ0 [HPRD, PhosphoSite, SIGNOR; PMID 19520772]; Ccnd3 [SIGNOR; PMID 19520772]
Dephosphorylation at Ser198 by Ppp2ca [SIGNOR; PMID 18586681]; Ppm1a [SIGNOR; PMID 18586681]; Ppp2cb [SIGNOR; PMID 18586681]
Phosphorylation at Ser198 by Ppp2ca [SIGNOR; PMID 18586681]; Ppp2cb [SIGNOR; PMID 18586681]; [this gene product] [PhosphoSite, SIGNOR; PMID 9032240]; A0A8I6A2T9 [HPRD, KEA, PhosphoSite, SIGNOR; PMID 9032240]; Akt1 [KEA; PMID 9032240]; Ppm1a [SIGNOR; PMID 18586681]; Ppp2cal1 [SIGNOR; PMID 18586681]
Phosphorylation at Ser203 by A0A8I6A2T9 [HPRD, KEA, PhosphoSite; PMID 19664994, 9032240]; Map3k11 [PhosphoSite, REACH, SIGNOR, Sparser; PMID 30664689]; Akt1 [KEA; PMID 9032240]; [this gene product] [PhosphoSite]
Phosphorylation at Thr211 by Cdk5 [HPRD, KEA, PhosphoSite, REACH, SIGNOR, Sparser, phosphoELM; PMID 11604394, 19413330, 19664994, 19664995, 20058876, 12176333, 15542607, 17114649, 12950086, 19036346, 19298660, 21825040, 23537649]; Mapk1 [BEL-Large-Corpus, HPRD, KEA, PhosphoNetworks, PhosphoSite, REACH, RLIMS-P, SIGNOR, Sparser, phosphoELM; PMID 11604394, 15542607, 16964243, 15212693, 19413330, 19604315, 19664994, 19664995, 20058876]; Cdk1 [HPRD, KEA, PhosphoSite, REACH, phosphoELM; PMID 11604394, 12176333, 17114649, 17570479, 19165420, 19298660]; Mapk1 [PhosphoSite, SIGNOR; PMID 15542607]; Cdk11b [HPRD, PhosphoSite, phosphoELM]; A6KIJ0 [HPRD, PhosphoSite, phosphoELM]; Cdk2 [HPRD, PhosphoSite, phosphoELM]; Cdk10 [HPRD, PhosphoSite, phosphoELM]; A0A8I6A6S0 [HPRD, PhosphoSite, phosphoELM]; A6K295 [HPRD, PhosphoSite, phosphoELM]; Cdk7 [HPRD, PhosphoSite, phosphoELM]; A0A8I5ZYM4 [HPRD, PhosphoSite, phosphoELM]; Cdk9 [HPRD, PhosphoSite, phosphoELM]; Cdk12 [HPRD, PhosphoSite, phosphoELM]; Cdk16 [HPRD, PhosphoSite, phosphoELM]; A6IFX6 [HPRD, PhosphoSite, phosphoELM]; Cdk18 [HPRD, PhosphoSite, phosphoELM]; Cdk20 [HPRD, PhosphoSite, phosphoELM]
Phosphorylation at Ser222 by Csnk2a1 [PhosphoSite]
Phosphorylation at Thr291 by Mapk3 [SIGNOR; PMID 14993270]
Dephosphorylation at Thr422 by Ppp2ca [SIGNOR; PMID 18586681]; Ppm1e [SIGNOR; PMID 11864573]; Ppm1a [SIGNOR; PMID 18586681]; Ppp2cb [SIGNOR; PMID 18586681]; Ppm1f [SIGNOR; PMID 11864573]
Phosphorylation at Thr422 by A0A8I6A2T9 [HPRD, KEA, PhosphoSite, REACH, RLIMS-P, Reactome, phosphoELM; PMID 10995762, 11134074, 15059930, 19707468, 20154261, 22082674, 22491145, 23613712, 23894351, 23936510, 25335797, 27126178]; Pdpk1 [HPRD, KEA, PhosphoSite, REACH, RLIMS-P, SIGNOR, Sparser, dbPTM, phosphoELM; PMID 10995762, 11134074, 21209852, 21726627, 22153498, 23885116, 25335797, 26009991, 26238471, 10551809]; Pdk1 [HPRD, KEA, PhosphoSite, phosphoELM; PMID 10995762, 11134074]; Ppp2ca [SIGNOR; PMID 18586681]; Ppm1e [SIGNOR; PMID 11864573]; Ppp2cb [SIGNOR; PMID 18586681]; Pdpk1 [SIGNOR; PMID 10995762]; Ppm1f [SIGNOR; PMID 11864573]; Ppm1a [SIGNOR; PMID 18586681]; Ppp2cal1 [SIGNOR; PMID 18586681]; [this gene product] [PhosphoSite]; Prkaca [PhosphoSite]

Target: Pak1
Identifier: P35465
Protein name: Serine/threonine-protein kinase PAK 1